One subsystem of Gut microbiome atlas model msp_1600, a genome-scale metabolic model of unclassified Porphyromonas (metagenomic species pangenome msp_1600): 8 reactions.
The model file names no subsystems; reactions are grouped by the subsystem or pathway that their identifiers have in BiGG, VMH, KEGG or MetaCyc, so a group may be only a fragment of its pathway.

reaction | equation | compartment | EC | gene rule | PMID
UDPglucose 4-epimerase | UDP-glucose <=> UDP-galactose | cytosol | 5.1.3.2 | - | -
UDP-D-galactopyranose furanomutase | UDP-galactose <=> UDP-D-galacto-1,4-furanose | cytosol | 5.4.99.9 | - | -
alpha-D-Glucoside glucohydrolase | H2O + Sucrose => D-Glucose + D-Fructose | cytosol | 3.2.1.20, 3.2.1.26, 3.2.1.48 | - | -
D-Galactose 6-phosphate ketol-isomerase | 6-Phospho-D-galactose <=> D-Tagatose 6-phosphate | cytosol | 5.3.1.26 | - | -
ATP:D-tagatose-6-phosphate 1-phosphotransferase | ATP + D-Tagatose 6-phosphate => ADP + D-Tagatose 1,6-biphosphate | cytosol | 2.7.1.11, 2.7.1.144, 2.7.1.145, 2.7.1.56 | - | -
ITP:D-Tagatose 6-phosphate 1-phosphotransferase | ITP + D-Tagatose 6-phosphate <=> IDP + D-Tagatose 1,6-biphosphate | cytosol | 2.7.1.11 | - | -
CTP:D-Tagatose 6-phosphate 1-phosphotransferase | CTP + D-Tagatose 6-phosphate => CDP + D-Tagatose 1,6-biphosphate | cytosol | 2.7.1.11 | - | -
UTP:D-Tagatose 6-phosphate 1-phosphotransferase | UTP + D-Tagatose 6-phosphate => UDP + D-Tagatose 1,6-biphosphate | cytosol | 2.7.1.11 | - | -

Subsystem: Galactose metabolism